Lipoprotein biosynthesis (signal peptide cleavage) in Patulibacter medicamentivorans

Class: Protein modification. Proteins placed by automatic annotation (unreviewed entries).

Other members. Genes: lspA (PAI11_26870, H0E785)
